A KEGG organism pathway
Organism: Salinivibrio kushneri (Prokaryotes > Bacteria > other Gammaproteobacteria > Salinivibrio)
Projected from a reference pathway through KEGG orthologs, so not all of it need apply to this organism.

## Genes
wecA (FCN78_08580): UDP-N-acetylglucosamine--undecaprenyl-phosphate N-acetylglucosaminephosphotransferase [K02851; EC 2.7.8.33, 2.7.8.35]
cysE (FCN78_01025): serine O-acetyltransferase [K00640; EC 2.3.1.30]

Name of this pathway: Exopolysaccharide biosynthesis - Salinivibrio kushneri
KEGG pathway sks00543
Class: Metabolism > Glycan biosynthesis and metabolism
